Pathway: Carbon fixation pathways in prokaryotes - Actinomadura madurae
KEGG pathway amaz00720
Organism: Actinomadura madurae (Prokaryotes > Bacteria > Actinomycetota > Actinomadura)
Derived from the reference map by orthology, which does not show that the pathway is active here.
Class: Metabolism > Energy metabolism

## Reductive citrate cycle (Arnon-Buchanan cycle) (module M00173, partly present)
(1) Acetyl-CoA => Pyruvate. 2 Reduced ferredoxin + Acetyl-CoA + CO2 + 2 H+ <=> 2 Oxidized ferredoxin + Pyruvate + CoA (R01196, EC 1.2.7.11). Catalysed by 2-oxoglutarate/2-oxoacid ferredoxin oxidoreductase subunit alpha: LUW76_30770; 2-oxoglutarate/2-oxoacid ferredoxin oxidoreductase subunit beta: LUW76_30765.
(2) Pyruvate => Phosphoenolpyruvate. ATP + Pyruvate + Orthophosphate <=> AMP + Phosphoenolpyruvate + Diphosphate (R00206, EC 2.7.9.1). Catalysed by pyruvate, orthophosphate dikinase: ppdK (LUW76_40800).
(3) Phosphoenolpyruvate => Oxaloacetate. Orthophosphate + Oxaloacetate <=> H2O + Phosphoenolpyruvate + CO2 (R00345, EC 4.1.1.31). Catalysed by phosphoenolpyruvate carboxylase: LUW76_18545.
  Alternative to steps 2-3: Pyruvate => Oxaloacetate. ATP + Pyruvate + HCO3- <=> ADP + Orthophosphate + Oxaloacetate (R00344, EC 6.4.1.1). Catalysed by pyruvate carboxylase: LUW76_33355.
(4) Oxaloacetate => (S)-Malate. (S)-Malate + NAD+ <=> Oxaloacetate + NADH + H+ (R00342, EC 1.1.1.37). Catalysed by malate dehydrogenase: LUW76_18990.
(5) (S)-Malate <=> Fumarate. (S)-Malate <=> Fumarate + H2O (R01082, EC 4.2.1.2). Catalysed by fumarate hydratase, class I: LUW76_16465; fumarate hydratase, class II: LUW76_16475.
(6) Fumarate <=> Succinate. Quinone + Succinate <=> Hydroquinone + Fumarate (R02164, EC 1.3.5.1). Catalysed by succinate dehydrogenase flavoprotein subunit: LUW76_16075, LUW76_22370; succinate dehydrogenase iron-sulfur subunit: LUW76_16015, LUW76_16070, LUW76_22375; succinate dehydrogenase cytochrome b subunit: LUW76_16005, sdhC (LUW76_22365).
(7) Succinate => Succinyl-CoA. ATP + Succinate + CoA <=> ADP + Orthophosphate + Succinyl-CoA (R00405, EC 6.2.1.5). Catalysed by succinyl-CoA synthetase alpha subunit: sucD (LUW76_19045).
(8) Succinyl-CoA => 2-Oxoglutarate. 2 Reduced ferredoxin + Succinyl-CoA + CO2 + 2 H+ <=> 2 Oxidized ferredoxin + 2-Oxoglutarate + CoA (R01197, EC 1.2.7.11, 1.2.7.3). Catalysed by 2-oxoglutarate/2-oxoacid ferredoxin oxidoreductase subunit alpha: LUW76_30770; 2-oxoglutarate/2-oxoacid ferredoxin oxidoreductase subunit beta: LUW76_30765.
(9) 2-Oxoglutarate => Isocitrate. Isocitrate + NADP+ <=> 2-Oxoglutarate + CO2 + NADPH + H+ (R00267, EC 1.1.1.42). Catalysed by isocitrate dehydrogenase: LUW76_18995.
(10) Isocitrate => cis-Aconitate. Isocitrate <=> cis-Aconitate + H2O (R01900, EC 4.2.1.3). Catalysed by aconitate hydratase: LUW76_47660.
(11) cis-Aconitate => Citrate. Citrate <=> cis-Aconitate + H2O (R01325, EC 4.2.1.3). Catalysed by aconitate hydratase: LUW76_47660.
(12) Citrate => (3S)-Citryl-CoA. Reaction R01322. No gene is listed for this step.
(13) (3S)-Citryl-CoA => Oxaloacetate + Acetyl-CoA. Reaction R00354. No gene is listed for this step.

## Further reactions
  Acetyl-CoA => Malonyl-CoA. ATP + Acetyl-CoA + HCO3- <=> ADP + Orthophosphate + Malonyl-CoA (R00742, EC 6.4.1.2). Catalysed by acetyl-CoA carboxylase, biotin carboxylase subunit: LUW76_37715.
  3-Hydroxypropionyl-CoA => Propenoyl-CoA. 3-Hydroxypropionyl-CoA <=> Propenoyl-CoA + H2O (R03045, EC 4.2.1.116). Catalysed by 3-hydroxypropionyl-coenzyme A dehydratase: LUW76_21845.
  (S)-Methylmalonyl-CoA => (R)-Methylmalonyl-CoA. (R)-Methylmalonyl-CoA <=> (S)-Methylmalonyl-CoA (R02765, EC 5.1.99.1). Catalysed by methylmalonyl-CoA/ethylmalonyl-CoA epimerase: mce (LUW76_35080).
  (R)-Methylmalonyl-CoA <=> Succinyl-CoA (R00833, EC 5.4.99.2). Catalysed by methylmalonyl-CoA mutase: scpA (LUW76_00740).
  2-Methylfumaryl-CoA <=> 3-Methylfumaryl-CoA (R09283, EC 5.4.1.3). Catalysed by 2-methylfumaryl-CoA isomerase: LUW76_41975.
  3-Methylfumaryl-CoA => (3S)-Citramalyl-CoA. 3-Methylfumaryl-CoA + H2O <=> (3S)-Citramalyl-CoA (R09282, EC 4.2.1.153). Catalysed by 3-methylfumaryl-CoA hydratase: LUW76_47025.
  Acetoacetyl-CoA => Acetyl-CoA. 2 Acetyl-CoA <=> CoA + Acetoacetyl-CoA (R00238, EC 2.3.1.9). Catalysed by acetyl-CoA C-acetyltransferase: LUW76_38150, LUW76_45225, LUW76_47015, LUW76_05870, LUW76_06080, LUW76_06230, LUW76_16640, LUW76_17505, LUW76_20490, LUW76_32755, LUW76_35085.
  10-Formyltetrahydrofolate => 5,10-Methenyltetrahydrofolate. 5,10-Methenyltetrahydrofolate + H2O <=> 10-Formyltetrahydrofolate + H+ (R01655, EC 3.5.4.9). Catalysed by methylenetetrahydrofolate dehydrogenase (NADP+) / methenyltetrahydrofolate cyclohydrolase: LUW76_19010.
  5,10-Methenyltetrahydrofolate => 5,10-Methylenetetrahydrofolate. 5,10-Methylenetetrahydrofolate + NADP+ <=> 5,10-Methenyltetrahydrofolate + NADPH (R01220, EC 1.5.1.5). Catalysed by methylenetetrahydrofolate dehydrogenase (NADP+) / methenyltetrahydrofolate cyclohydrolase: LUW76_19010.
  5,10-Methylenetetrahydrofolate => 5-Methyltetrahydrofolate. 5-Methyltetrahydrofolate + NAD+ <=> 5,10-Methylenetetrahydrofolate + NADH + H+ (R07168, EC 1.5.1.54). Catalysed by methylenetetrahydrofolate reductase (NADH): metF (LUW76_41935).
  Acetate => Acetyl-CoA. ATP + Acetate + CoA <=> AMP + Diphosphate + Acetyl-CoA (R00235, EC 6.2.1.1). Catalysed by acetyl-CoA synthetase: LUW76_25775, LUW76_28580.
